Organism: Acinetobacter bouvetii DSM 14964 = CIP 107468. Proteins placed by automatic annotation (unreviewed entries).

Member: UDP-glucose 4-epimerase (EC 5.1.3.2). Genes: F941_02659 (N9C8J7)
  UDP-alpha-D-glucose = UDP-alpha-D-galactose [RHEA:22168]

Pathway: galactose metabolism (carbohydrate metabolism) in Acinetobacter bouvetii DSM 14964 = CIP 107468.
